One subsystem of Paraburkholderia_fungorum_MAG_04_testmultiplegenomes (TheMEMOLab/SalmonMicrobialGenomeAtlas_SMGA), a genome-scale metabolic model of Paraburkholderia fungorum: 5 reactions and 4 genes.
The model file names no subsystems; reactions are grouped by the subsystem or pathway that their identifiers have in BiGG, VMH, KEGG or MetaCyc, so a group may be only a fragment of its pathway.

1. L lysine NADPH oxygen oxidoreductase 6 hydroxylating, EC 1.14.13.59
   O2 + Nicotinamide adenine dinucleotide phosphate - reduced + L-Lysine => H2O + Nicotinamide adenine dinucleotide phosphate + N6-Hydroxy-L-lysine  (cytosol)
   Genes: Paraburkholderia_fungorum_MAG_04__testmultiplegenomes.RAST.CDS.3699

2. L lysine carboxy lyase cadaverine forming, EC 4.1.1.18
   H+ + L-Lysine => CO2 + 1,5-Diaminopentane  (cytosol)
   Genes: Paraburkholderia_fungorum_MAG_04__testmultiplegenomes.RAST.CDS.2908

3. Butanoyl CoA acceptor 2 3 oxidoreductase, EC 1.3.1.44, 1.3.8.1
   H+ + Nicotinamide adenine dinucleotide - reduced + Crotonoyl-CoA => Nicotinamide adenine dinucleotide + Butanoyl-CoA  (cytosol)
   Genes: Paraburkholderia_fungorum_MAG_04__testmultiplegenomes.RAST.CDS.2513

4. glutarate semialdehyde NAD plus oxidoreductase, EC 1.2.1.20
   H2O + Nicotinamide adenine dinucleotide + 5-Oxopentanoate => 2 H+ + Nicotinamide adenine dinucleotide - reduced + Glutarate  (cytosol)
   Genes: Paraburkholderia_fungorum_MAG_04__testmultiplegenomes.RAST.CDS.222

5. R04175
   6-Amino-2-oxohexanoate => H2O + H+ + Delta1-Piperideine-2-carboxylate  (cytosol)
   Genes: unknown gene

Genes: Paraburkholderia_fungorum_MAG_04__testmultiplegenomes.RAST.CDS.3699, Paraburkholderia_fungorum_MAG_04__testmultiplegenomes.RAST.CDS.2908, Paraburkholderia_fungorum_MAG_04__testmultiplegenomes.RAST.CDS.2513, Paraburkholderia_fungorum_MAG_04__testmultiplegenomes.RAST.CDS.222

Subsystem: Lysine degradation